# Protein homeostasis > ubiquitin-proteasome system > ubiquitin-fold protein conjugation > Cullin-based ubiquitylation complexes > CUL4-DDB1 E3 ubiquitin ligase complexes > substrate adaptor activities

Organism: Durio zibethinus
Source: MapMan bin assignment (PLAZA 5.0)

Protein homeostasis > ubiquitin-proteasome system > ubiquitin-fold protein conjugation > Cullin-based ubiquitylation complexes > CUL4-DDB1 E3 ubiquitin ligase complexes > substrate adaptor activities > substrate adaptor (OZS3) (1):
- Duzib133G1169

Protein homeostasis > ubiquitin-proteasome system > ubiquitin-fold protein conjugation > Cullin-based ubiquitylation complexes > CUL4-DDB1 E3 ubiquitin ligase complexes > substrate adaptor activities > substrate adaptor (ABD1) (2):
Duzib052G0063, Duzib248G0624

Protein homeostasis > ubiquitin-proteasome system > ubiquitin-fold protein conjugation > Cullin-based ubiquitylation complexes > CUL4-DDB1 E3 ubiquitin ligase complexes > substrate adaptor activities > substrate adaptor (ASG2) (1):
Duzib093G2117

Protein homeostasis > ubiquitin-proteasome system > ubiquitin-fold protein conjugation > Cullin-based ubiquitylation complexes > CUL4-DDB1 E3 ubiquitin ligase complexes > substrate adaptor activities > COP1-SPA substrate adaptor subcomplex (8):
- Duzib205G0698
- Duzib138G0738
- Duzib068G0020
- Duzib160G0253
- Duzib213G0513
- Duzib268G1876
- Duzib170G0222
- Duzib138G1612

Identifier: 19.2.2.8.3.4
Parent bin: Protein homeostasis > ubiquitin-proteasome system > ubiquitin-fold protein conjugation > Cullin-based ubiquitylation complexes > CUL4-DDB1 E3 ubiquitin ligase complexes
Child terms with annotated genes: Protein homeostasis > ubiquitin-proteasome system > ubiquitin-fold protein conjugation > Cullin-based ubiquitylation complexes > CUL4-DDB1 E3 ubiquitin ligase complexes > substrate adaptor activities > substrate adaptor (OZS3) (1); Protein homeostasis > ubiquitin-proteasome system > ubiquitin-fold protein conjugation > Cullin-based ubiquitylation complexes > CUL4-DDB1 E3 ubiquitin ligase complexes > substrate adaptor activities > substrate adaptor (ABD1) (2); Protein homeostasis > ubiquitin-proteasome system > ubiquitin-fold protein conjugation > Cullin-based ubiquitylation complexes > CUL4-DDB1 E3 ubiquitin ligase complexes > substrate adaptor activities > substrate adaptor (ASG2) (1); Protein homeostasis > ubiquitin-proteasome system > ubiquitin-fold protein conjugation > Cullin-based ubiquitylation complexes > CUL4-DDB1 E3 ubiquitin ligase complexes > substrate adaptor activities > COP1-SPA substrate adaptor subcomplex (8)
